Novobiocin biosynthesis - Rhodococcus jostii
KEGG pathway rha00401
Organism: Rhodococcus jostii (Prokaryotes > Bacteria > Actinomycetota > Rhodococcus)
Projected from a reference pathway through KEGG orthologs, so not all of it need apply to this organism.
Class: Metabolism > Biosynthesis of other secondary metabolites

Reactions:
* L-Tyrosine <=> 3-(4-Hydroxyphenyl)pyruvate. L-Tyrosine + 2-Oxoglutarate <=> 3-(4-Hydroxyphenyl)pyruvate + L-Glutamate (R00734, EC 2.6.1.1, 2.6.1.9). Catalysed by aspartate aminotransferase: aspC (RHA1_ro03290); histidinol-phosphate aminotransferase: hisC1 (RHA1_ro01030), hisC3 (RHA1_ro04128), RHA1_ro01184, hisC2 (RHA1_ro01256).
* Prephenate => 3-(4-Hydroxyphenyl)pyruvate. Prephenate + NAD+ <=> 3-(4-Hydroxyphenyl)pyruvate + CO2 + NADH + H+ (R01728, EC 1.3.1.12). Catalysed by prephenate dehydrogenase: tyrA (RHA1_ro04152).
